# Phytohormone action > signalling peptides > NCRP (non-cysteine-rich-peptide) category > GLV/RGF/CLEL-peptide activity

Organism: Triticum turgidum
Source: MapMan bin assignment (PLAZA 5.0)

Phytohormone action > signalling peptides > NCRP (non-cysteine-rich-peptide) category > GLV/RGF/CLEL-peptide activity > RGF-precursor polypeptide (13):
TRITD2Av1G200810 TRITD2Av1G206760 TRITD2Av1G242720 TRITD2Av1G277600 TRITD2Bv1G164470 TRITD2Bv1G170390 TRITD2Bv1G241450 TRITD6Av1G072810 TRITD6Av1G131220 TRITD6Bv1G077300 TRITD6Bv1G123630 TRITD7Av1G210360 TRITD7Bv1G162700

Phytohormone action > signalling peptides > NCRP (non-cysteine-rich-peptide) category > GLV/RGF/CLEL-peptide activity > RGF-peptide receptor (RGFR) (9):
TRITD2Av1G003070, TRITD2Av1G136310, TRITD1Bv1G058580, TRITD1Av1G049520, TRITD3Bv1G030670, TRITD3Av1G026450, TRITD7Bv1G146940, TRITD7Bv1G060550, TRITD7Av1G086020

Identifier: 11.10.1.8
Parent bin: Phytohormone action > signalling peptides > NCRP (non-cysteine-rich-peptide) category
Child terms with annotated genes: Phytohormone action > signalling peptides > NCRP (non-cysteine-rich-peptide) category > GLV/RGF/CLEL-peptide activity > RGF-precursor polypeptide (13); Phytohormone action > signalling peptides > NCRP (non-cysteine-rich-peptide) category > GLV/RGF/CLEL-peptide activity > RGF-peptide receptor (RGFR) (9)
